MapMan bin: Redox homeostasis > glutathione-based redox regulation > glutathione S-transferase activities > class theta glutathione S-transferase
Species: Glycine max
Database: MapMan bin assignment (PLAZA 5.0)
Identifier: 10.3.3.2
Parent bin: Redox homeostasis > glutathione-based redox regulation > glutathione S-transferase activities

Genes assigned to this bin (4):
GSTT1, GSTT2, GSTT3, LOC100795797
